Organism: Carica papaya
Source: MapMan bin assignment (PLAZA 5.0)

Genes assigned to this bin (1):
- Cpa.g.sc19.83

MapMan bin: Cell cycle organisation > DNA replication > preinitiation > MCM replicative DNA helicase complex > associated component ETG1
Identifier: 13.2.1.2.7
Parent bin: Cell cycle organisation > DNA replication > preinitiation > MCM replicative DNA helicase complex
